One subsystem of Path2Models BMID000000140992, a genome-scale metabolic model of Haliangium ochraceum (strain DSM 14365 / JCM 11303 / SMP-2): 2 reactions.
The model assigns no subsystems; reactions are grouped by the KEGG pathway of their KEGG reaction, so a group may be only a fragment of its pathway. Arrows are two-way because the pipeline did not curate directions.

- H(+) + dTDP + erythromycin D ⇌ dTDP-3-dimethylamino-3,4,6-trideoxy-alpha-D-glucose + 3-O-alpha-mycarosylerythronolide B in the intracellular. dTDP-D-desosamine:3-O-mycarosylerythronolide-B 5-O-beta-D-desosaminyltransferase (EC 2.4.1.278), no gene assigned. KEGG R05531.
- H(+) + dTDP + 3-O-alpha-mycarosylerythronolide B ⇌ erythronolide B + dTDP-D-mycarose in the intracellular. dTDP-L-mycarose:erythronolide-B 3-O-alpha-mycarosyltransferase (EC 2.4.1.-), no gene assigned. KEGG R05530.

Subsystem: Biosynthesis of 12-, 14- and 16-membered macrolides